Pathway: Peroxisome - Actinomyces massiliensis
KEGG pathway amas04146
Organism: Actinomyces massiliensis (Prokaryotes > Bacteria > Actinomycetota > Actinomyces)
Projected from a reference pathway through KEGG orthologs, so not all of it need apply to this organism.
Class: Cellular Processes > Transport and catabolism

Peroxisomes are essential organelles that play a key role in redox signalling and lipid homeostasis. They contribute to many crucial metabolic processes such as fatty acid oxidation, biosynthesis of ether lipids and free radical detoxification. The biogenesis of peroxisomes starts with the early peroxins PEX3, PEX16 and PEX19 and proceeds via several steps. The import of membrane proteins into peroxisomes needs PEX19 for recognition, targeting and insertion via docking at PEX3. Matrix proteins in the cytosol are recognized by peroxisomal targeting signals (PTS) and transported to the docking complex at the peroxisomal membrane. Peroxisomes' deficiencies lead to severe and often fatal inherited peroxisomal disorders (PD). PDs are usually classified in two groups. The first group is disorders of peroxisome biogenesis which include Zellweger syndrome, and the second group is single peroxisomal enzyme deficiencies.

[Genes]
- QU670_04885: long-chain fatty acid--CoA ligase [K01897; EC 6.2.1.3]
- QU670_04890: AMP-binding protein [K01897; EC 6.2.1.3]
- QU670_04895: AMP-dependent synthetase/ligase [K01897; EC 6.2.1.3]
- QU670_05540: AMP-binding protein [K01897; EC 6.2.1.3]
- QU670_05545: AMP-binding protein [K01897; EC 6.2.1.3]
- nudC (QU670_10010): NAD(+) diphosphatase [K03426; EC 3.6.1.22]
- mvk (QU670_05350): mevalonate kinase [K00869; EC 2.7.1.36]
- QU670_10650: NADP-dependent isocitrate dehydrogenase [K00031; EC 1.1.1.42]
- QU670_07180: superoxide dismutase [K04564; EC 1.15.1.1]
